Pathway: Chloroalkane and chloroalkene degradation - Halomonas aestuarii
KEGG pathway hsi00625
Organism: Halomonas aestuarii (Prokaryotes > Bacteria > other Gammaproteobacteria > Halomonas)
The steps and any description are KEGG's general ones. This genome's genes are matched to them by orthology.
Class: Metabolism > Xenobiotics biodegradation and metabolism

Reactions:
* 2-Chloroethanol => Chloroacetaldehyde. 2-Chloroethanol + 2 Ferricytochrome c <=> Chloroacetaldehyde + 2 Ferrocytochrome c + 2 H+ (R05285, EC 1.1.2.8). Catalysed by alcohol dehydrogenase (cytochrome c): BOX17_09275.
* Chloroacetaldehyde => Chloroacetic acid. Chloroacetaldehyde + NAD+ + H2O <=> Chloroacetic acid + NADH + H+ (R05286, EC 1.2.1.3). Catalysed by aldehyde dehydrogenase (NAD+): BOX17_07320.
* Chloroacetic acid => Glycolate. Chloroacetic acid + H2O <=> Glycolate + Hydrochloric acid (R05287, EC 3.8.1.2). Catalysed by 2-haloacid dehalogenase: BOX17_04940, BOX17_04070.
* trans-3-Chloro-2-propene-1-ol => trans-3-Chloroallyl aldehyde. trans-3-Chloro-2-propene-1-ol + NAD+ <=> trans-3-Chloroallyl aldehyde + NADH + H+ (R05233, EC 1.1.1.1). Catalysed by S-(hydroxymethyl)glutathione dehydrogenase / alcohol dehydrogenase: BOX17_11525; alcohol dehydrogenase, propanol-preferring: BOX17_02360.
* trans-3-Chloroallyl aldehyde => trans-3-Chloroacrylic acid. trans-3-Chloroallyl aldehyde + H2O <=> trans-3-Chloroacrylic acid + 2 H+ (R05237, EC 1.2.1.3). Catalysed by aldehyde dehydrogenase (NAD+): BOX17_07320.
* cis-3-Chloro-2-propene-1-ol => cis-3-Chloroallyl aldehyde. cis-3-Chloro-2-propene-1-ol + NAD+ <=> cis-3-Chloroallyl aldehyde + NADH + H+ (R05234, EC 1.1.1.1). Catalysed by S-(hydroxymethyl)glutathione dehydrogenase / alcohol dehydrogenase: BOX17_11525; alcohol dehydrogenase, propanol-preferring: BOX17_02360.
* cis-3-Chloroallyl aldehyde => cis-3-Chloroacrylic acid. cis-3-Chloroallyl aldehyde + H2O <=> cis-3-Chloroacrylic acid + 2 H+ (R05238, EC 1.2.1.3). Catalysed by aldehyde dehydrogenase (NAD+): BOX17_07320.
